Coenzyme F0 biosynthesis in Mycolicibacterium grossiae

Class: Cofactor biosynthesis. Proteins placed by automatic annotation (unreviewed entries).

Member: 5-amino-6-(D-ribitylamino)uracil--L-tyrosine 4-hydroxyphenyl transferase (EC 2.5.1.147); 7,8-didemethyl-8-hydroxy-5-deazariboflavin synthase (EC 4.3.1.32). Genes: fbiC (BEL07_19490, A0A1E8Q0I4)
  5-amino-6-(D-ribitylamino)uracil + L-tyrosine + S-adenosyl-L-methionine = 5-amino-5-(4-hydroxybenzyl)-6-(D-ribitylimino)-5,6-dihydrouracil + 2-iminoacetate + 5'-deoxyadenosine + L-methionine + H(+) [RHEA:55200]
  5-amino-5-(4-hydroxybenzyl)-6-(D-ribitylimino)-5,6-dihydrouracil + S-adenosyl-L-methionine = 7,8-didemethyl-8-hydroxy-5-deazariboflavin + 5'-deoxyadenosine + L-methionine + NH4(+) + H(+) [RHEA:55204]
